IMP biosynthesis via de novo pathway in Providencia stuartii

Class: Purine metabolism. Proteins placed by automatic annotation (unreviewed entries).

Sub-pathway: 5-amino-1-(5-phospho-D-ribosyl)imidazole-4-carboxylate from 5-amino-1-(5-phospho-D-ribosyl)imidazole (N5-CAIR route)
Step 2 of 2: 5-(carboxyamino)imidazole ribonucleotide mutase (EC 5.4.99.18). Genes: purE (A3Q29_11985, A0A1S1HV13)
  5-carboxyamino-1-(5-phospho-D-ribosyl)imidazole + H(+) = 5-amino-1-(5-phospho-D-ribosyl)imidazole-4-carboxylate [RHEA:13193]

Sub-pathway: 5-amino-1-(5-phospho-D-ribosyl)imidazole-4-carboxamide from 5-amino-1-(5-phospho-D-ribosyl)imidazole-4-carboxylate
Step 1 of 2: phosphoribosylaminoimidazolesuccinocarboxamide synthase (EC 6.3.2.6). Genes: purC (A3Q29_05130, A0A1S1HUN8)
  5-amino-1-(5-phospho-D-ribosyl)imidazole-4-carboxylate + L-aspartate + ATP = (2S)-2-[5-amino-1-(5-phospho-beta-D-ribosyl)imidazole-4-carboxamido]succinate + ADP + phosphate + 2 H(+) [RHEA:22628]
Step 2 of 2: adenylosuccinate lyase (EC 4.3.2.2). Genes: A3Q29_17035 (A0A1S1HQA9)
  N(6)-(1,2-dicarboxyethyl)-AMP = fumarate + AMP [RHEA:16853]
  (2S)-2-[5-amino-1-(5-phospho-beta-D-ribosyl)imidazole-4-carboxamido]succinate = 5-amino-1-(5-phospho-beta-D-ribosyl)imidazole-4-carboxamide + fumarate [RHEA:23920]

Sub-pathway: IMP from 5-formamido-1-(5-phospho-D-ribosyl)imidazole-4-carboxamide
Step 1 of 1: IMP cyclohydrolase (EC 3.5.4.10); phosphoribosylaminoimidazolecarboxamide formyltransferase (EC 2.1.2.3). Genes: purH (A3Q29_19575, A0A1S1HR09)
  IMP + H2O = 5-formamido-1-(5-phospho-D-ribosyl)imidazole-4-carboxamide [RHEA:18445]
  (6R)-10-formyltetrahydrofolate + 5-amino-1-(5-phospho-beta-D-ribosyl)imidazole-4-carboxamide = 5-formamido-1-(5-phospho-D-ribosyl)imidazole-4-carboxamide + (6S)-5,6,7,8-tetrahydrofolate [RHEA:22192]

Sub-pathway: N(1)-(5-phospho-D-ribosyl)glycinamide from 5-phospho-alpha-D-ribose 1-diphosphate
Step 1 of 2: amidophosphoribosyltransferase (EC 2.4.2.14). Genes: purF (A3Q29_07405, A0A1S1HSB7)
  5-phospho-beta-D-ribosylamine + L-glutamate + diphosphate = 5-phospho-alpha-D-ribose 1-diphosphate + L-glutamine + H2O [RHEA:14905]

Sub-pathway: N(2)-formyl-N(1)-(5-phospho-D-ribosyl)glycinamide from N(1)-(5-phospho-D-ribosyl)glycinamide (10-formyl THF route)
Step 1 of 1: phosphoribosylglycinamide formyltransferase 1 (EC 2.1.2.2). Genes: purN (A3Q29_05190, A0A1S1HUP9)
  N(1)-(5-phospho-beta-D-ribosyl)glycinamide + (6R)-10-formyltetrahydrofolate = N(2)-formyl-N(1)-(5-phospho-beta-D-ribosyl)glycinamide + (6S)-5,6,7,8-tetrahydrofolate + H(+) [RHEA:15053]

Sub-pathway: formate from 10-formyl-5,6,7,8-tetrahydrofolate
Step 1 of 1: formyltetrahydrofolate deformylase (EC 3.5.1.10). Genes: purU (A3Q29_04715, A0A1S1HRE2)
  (6R)-10-formyltetrahydrofolate + H2O = (6S)-5,6,7,8-tetrahydrofolate + formate + H(+) [RHEA:19833]
